Mevalonate pathway

Organism: Fraxinus excelsior (European ash)
Source: Plant Reactome R-FEX-1119615; GO: isoprenoid biosynthetic process (GO:0008299)

Inferred computationally, by protein orthology, from the curated rice pathway; names of forms and residue numbers follow that pathway's proteins.

Part of: Secondary metabolism

Steps, following the curated links (steps without a link are placed after those that make their inputs):

(1) Acetyl-CoA C-acetyltransferase
Reaction: 2 Ac-CoA -> ACA-CoA + CoA-SH
Takes place in: cytosol
Catalyst: Homologues of acetyl-CoA acetyltransferase (LOC_OS09G07830.1), acetyl-CoA C-acetyltransferase activity (EC 2.3.1.9)
Where:
  Ac-CoA = acetyl-CoA(4-)
  ACA-CoA = acetoacetyl-CoA(4-)
  CoA-SH = coenzyme A(4-)
  Homologues of acetyl-CoA acetyltransferase (LOC_OS09G07830.1) = any of FRAEX38873_v2_000144510, FRAEX38873_v2_000132710, FRAEX38873_v2_000285150, FRAEX38873_v2_000360510
Leads to: step 2

(2) Hydroxymethylglutaryl-CoA synthase
Reaction: ACA-CoA + Ac-CoA + H2O -> bHMG-CoA + CoA-SH
Takes place in: cytosol
Catalyst: Homologues of hydroxymethylglutaryl-CoA synthase (LOC_OS03G02710.1), hydroxymethylglutaryl-CoA synthase activity (EC 2.3.3.10)
Where:
  bHMG-CoA = (3S)-3-hydroxy-3-methylglutaryl-CoA(5-)
  Homologues of hydroxymethylglutaryl-CoA synthase (LOC_OS03G02710.1) = any of FRAEX38873_v2_000147950, FRAEX38873_v2_000086490, FRAEX38873_v2_000179410, FRAEX38873_v2_000152130
Leads to: step 3

(3) Hydroxymethylglutaryl-CoA reductase (NADPH)
Reaction: bHMG-CoA + 2 NADPH -> CoA-SH + 2 NADP+ + (R)-mevalonate
Takes place in: cytosol
Catalyst: hydroxymethylglutaryl-CoA reductase, hydroxymethylglutaryl-CoA reductase (NADPH) activity (EC 1.1.1.34)
Where:
  (R)-mevalonate = mevalonic acid
  hydroxymethylglutaryl-CoA reductase = any of Homologues of 3-hydroxy-3-methylglutaryl-coenzyme A reductase (LOC_OS08G40180.1), Homologues of 3-hydroxy-3-methylglutaryl-coenzyme A reductase (LOC_OS02G48330.1)
  Homologues of 3-hydroxy-3-methylglutaryl-coenzyme A reductase (LOC_OS08G40180.1) = any of FRAEX38873_v2_000294050, FRAEX38873_v2_000199230, FRAEX38873_v2_000352900, FRAEX38873_v2_000001440, FRAEX38873_v2_000097950, FRAEX38873_v2_000220470, FRAEX38873_v2_000158580
  Homologues of 3-hydroxy-3-methylglutaryl-coenzyme A reductase (LOC_OS02G48330.1) = any of FRAEX38873_v2_000001440, FRAEX38873_v2_000352900
Leads to: step 4

(4) mevalonate kinase
Reaction: (R)-mevalonate + ATP -> MVA5P + ADP
Takes place in: cytosol
Catalyst: Homologues of phosphomevalonate kinase (LOC_OS10G18220.1), mevalonate kinase activity (EC 2.7.1.36)
Where:
  MVA5P = (R)-5-phosphonatomevalonate(3-)
  Homologues of phosphomevalonate kinase (LOC_OS10G18220.1) = any of FRAEX38873_v2_000130020, FRAEX38873_v2_000347330

(5) diphosphomevalonate decarboxylase
Reaction: MVA5PP + ATP -> Pi + CO2 + ADP + IPPP
Takes place in: cytosol
Catalyst: Homologues of GHMP kinases ATP-binding protein (LOC_OS02G01920.1), diphosphomevalonate decarboxylase activity (EC 4.1.1.33)
Where:
  MVA5PP = (R)-5-diphosphonatomevalonate(4-)
  IPPP = isopentenyl diphosphate(3-)
  Homologues of GHMP kinases ATP-binding protein (LOC_OS02G01920.1) = any of FRAEX38873_v2_000378740, FRAEX38873_v2_000051180
Leads on, in another pathway, to: Isopentenyl-diphosphate delta-isomerase (in Methylerythritol phosphate pathway)

(6) isopentenyl-diphosphate delta-isomerase
Reaction: IPPP -> DMAPP
Takes place in: plastid stroma
Catalyst: FRAEX38873_v2_000235180, isopentenyl-diphosphate delta-isomerase activity (EC 5.3.3.2)
Where:
  DMAPP = prenyl diphosphate
Follows, from another pathway: 1-hydroxy-2-methyl-2-(E)-butenyl 4-diphosphate+NAD(P)H+H+->delta3-isopentenyl-PP+NAD(P)++H2O (in Methylerythritol phosphate pathway)

Members (20): FRAEX38873_v2_000001440, FRAEX38873_v2_000051180, FRAEX38873_v2_000086490, FRAEX38873_v2_000097950, FRAEX38873_v2_000130020, FRAEX38873_v2_000132710, FRAEX38873_v2_000144510, FRAEX38873_v2_000147950, FRAEX38873_v2_000152130, FRAEX38873_v2_000158580, FRAEX38873_v2_000179410, FRAEX38873_v2_000199230, FRAEX38873_v2_000220470, FRAEX38873_v2_000235180, FRAEX38873_v2_000285150, FRAEX38873_v2_000294050, FRAEX38873_v2_000347330, FRAEX38873_v2_000352900, FRAEX38873_v2_000360510, FRAEX38873_v2_000378740